A KEGG organism pathway
Organism: Arachis hypogaea (peanut) (Eukaryotes > Plants > Eudicots > Pea family)
Genes are placed on KEGG's reference pathway by orthology. The organism may not use every step.

Interactions and regulation (reference wiring, genes placed by orthology)
- 112695628 [PIF3] group (112695628 [PIF3], 112695653 [PIF3], 112710631 [PIF3], 112710671 [PIF3], 112757529 [PIF3], 112757971 [PIF3], 112775424 [PIF3], 112779460 [PIF3]) induces expression of 112695249 [LHY] group (112695249 [LHY], 112726613 [LHY], 112734552 [LHY], 112758575 [LHY]).
- 112695249 [LHY] group represses expression of 112710078 [TOC1] and 112712245 [TCP21] group (112712245 [TCP21], 112775500 [TCP21], 112777726 [TCP21], 112784095 [TCP21]).
- 112710078 [TOC1] inhibits 112712245 [TCP21] group.
- 112710078 [TOC1] represses expression of 112712475 [GI].
- 112742455 [PRR7] represses expression of 112695249 [LHY] group.
- 112726598 [PRR5]/112758562 [PRR5] represses expression of 112695249 [LHY] group.
- 112775781 [PHYA] changes state to 112775781 [PHYA].
- 112695628 [PIF3] group binds 112775781 [PHYA].
- 112716419 [PAP1] induces expression of 112720208 [CHS] group (112720208 [CHS], 112737218 [CHS], 112740947 [CHS], 112740948 [CHS], 112741542 [CHS], 112741543 [CHS], 112741544 [CHS], 112741550 [CHS], 112741555 [CHS], 112741556 [CHS], 112741558 [CHS], 112741559 [CHS], 112741560 [CHS], 112741561 [CHS], 112741570 [CHS], 112741573 [CHS], 112741574 [CHS], 112741575 [CHS], 112741579 [CHS], 112741580 [CHS], 112741581 [CHS], 112741585 [CHS], 112741586 [CHS], 112741587 [CHS], 112741589 [CHS], 112741590 [CHS], 112741591 [CHS], 112741592 [CHS], 112741594 [CHS], 112749796 [CHS], 112749797 [CHS], 112754970 [CHS], 112755722 [CHS], 112755723 [CHS], 112789292 [CHS], 112790504 [CHS], 112794638 [CHS], 112794644 [CHS], 112795670 [CHS], 112796250 [CHS], 112796251 [CHS], 112796253 [CHS], 112796254 [CHS], 112796255 [CHS], 112796256 [CHS], 112796257 [CHS], 112796258 [CHS], 112796259 [CHS], 112796261 [CHS], 112796262 [CHS], 112796265 [CHS], 112796266 [CHS], 112796268 [CHS], 112796272 [CHS], 112796273 [CHS], 112796274 [CHS], 112796275 [CHS], 112796277 [CHS], 112796278 [CHS], 112801347 [CHS], 112801348 [CHS], 140172903 [CHS]).
- The complex of 112702269 [RFWD2]/112764438 [RFWD2] + 112755987 [ELF3] inhibits 112712475 [GI] by ubiquitination.
- 112712475 [GI] activates the complex of 112734192 [FKF1]/112792033 [FKF1] + 112712475 [GI] and the complex of 112697934 [ZTL] group (112697934 [ZTL], 112723570 [ZTL], 112741855 [ZTL], 112796566 [ZTL]) + 112712475 [GI].
- The complex of 112697934 [ZTL] group + 112712475 [GI] inhibits 112710078 [TOC1] by ubiquitination.
- The complex of 112702269 [RFWD2]/112764438 [RFWD2] + 112726445 [SPA1_2] group (112726445 [SPA1_2], 112732465 [SPA1_2], 112733668 [SPA1_2], 112749709 [SPA1_2], 112790817 [SPA1_2], 112801431 [SPA1_2], 112707413 [SPA3_4], 112770735 [SPA3_4]) inhibits 112742032 [HY5] by ubiquitination.

Genes
- 112720208: putative stilbene synthase 2 [K00660; EC 2.3.1.74]
- 112737218: chalcone synthase [K00660; EC 2.3.1.74]
- 112740947: stilbene synthase 3-like [K00660; EC 2.3.1.74]
- 112740948: stilbene synthase 3-like [K00660; EC 2.3.1.74]
- 112741542: stilbene synthase 3-like [K00660; EC 2.3.1.74]
- 112741543: stilbene synthase 3-like [K00660; EC 2.3.1.74]
- 112741544: stilbene synthase 3-like [K00660; EC 2.3.1.74]
- 112741550: stilbene synthase 3-like [K00660; EC 2.3.1.74]
- 112741555: stilbene synthase 3-like [K00660; EC 2.3.1.74]
- 112741556: stilbene synthase 3-like [K00660; EC 2.3.1.74]
- 112741558: stilbene synthase 3-like [K00660; EC 2.3.1.74]
- 112741559: stilbene synthase 3-like [K00660; EC 2.3.1.74]
- 112741560: stilbene synthase 3-like [K00660; EC 2.3.1.74]
- 112741561: stilbene synthase 3-like [K00660; EC 2.3.1.74]
- 112741570: stilbene synthase 1-like [K00660; EC 2.3.1.74]
- 112741573: stilbene synthase 1-like isoform X1 [K00660; EC 2.3.1.74]
- 112741574: stilbene synthase 1-like isoform X1 [K00660; EC 2.3.1.74]
- 112741575: stilbene synthase 1-like isoform X1 [K00660; EC 2.3.1.74]
- 112741579: stilbene synthase 1-like [K00660; EC 2.3.1.74]
- 112741580: stilbene synthase 1-like [K00660; EC 2.3.1.74]
- 112741581: stilbene synthase 1-like [K00660; EC 2.3.1.74]
- 112741585: stilbene synthase 3-like [K00660; EC 2.3.1.74]
- 112741586: stilbene synthase 3-like [K00660; EC 2.3.1.74]
- 112741587: chalcone synthase [K00660; EC 2.3.1.74]
- 112741589: stilbene synthase 3-like [K00660; EC 2.3.1.74]
- 112741590: stilbene synthase 3-like [K00660; EC 2.3.1.74]
- 112741591: stilbene synthase 3-like [K00660; EC 2.3.1.74]
- 112741592: stilbene synthase 3-like [K00660; EC 2.3.1.74]
- 112741594: stilbene synthase 3-like [K00660; EC 2.3.1.74]
- 112749796: chalcone synthase 6-like [K00660; EC 2.3.1.74]
- 112749797: chalcone synthase 6-like [K00660; EC 2.3.1.74]
- 112754970: chalcone synthase [K00660; EC 2.3.1.74]
- 112755722: stilbene synthase 3-like [K00660; EC 2.3.1.74]
- 112755723: stilbene synthase 3-like [K00660; EC 2.3.1.74]
- 112789292: chalcone synthase [K00660; EC 2.3.1.74]
- 112790504: stilbene synthase 3-like [K00660; EC 2.3.1.74]
- 112794638: stilbene synthase 1 [K00660; EC 2.3.1.74]
- 112794644: chalcone synthase-like [K00660; EC 2.3.1.74]
- 112795670: stilbene synthase 3-like [K00660; EC 2.3.1.74]
- 112796250: stilbene synthase 3-like [K00660; EC 2.3.1.74]
- 112796251: stilbene synthase 3-like [K00660; EC 2.3.1.74]
- 112796253: stilbene synthase 3-like [K00660; EC 2.3.1.74]
- 112796254: stilbene synthase 3-like [K00660; EC 2.3.1.74]
- 112796255: stilbene synthase 3-like [K00660; EC 2.3.1.74]
- 112796256: putative stilbene synthase 2 [K00660; EC 2.3.1.74]
- 112796257: stilbene synthase 1-like [K00660; EC 2.3.1.74]
- 112796258: stilbene synthase 1-like [K00660; EC 2.3.1.74]
- 112796259: putative chalcone synthase [K00660; EC 2.3.1.74]
- 112796261: stilbene synthase 1-like [K00660; EC 2.3.1.74]
- 112796262: putative stilbene synthase 2 [K00660; EC 2.3.1.74]
- 112796265: stilbene synthase 1-like [K00660; EC 2.3.1.74]
- 112796266: stilbene synthase 3-like [K00660; EC 2.3.1.74]
- 112796268: stilbene synthase 1-like [K00660; EC 2.3.1.74]
- 112796272: stilbene synthase 3-like [K00660; EC 2.3.1.74]
- 112796273: stilbene synthase 3-like [K00660; EC 2.3.1.74]
- 112796274: stilbene synthase 3-like [K00660; EC 2.3.1.74]
- 112796275: stilbene synthase 3-like [K00660; EC 2.3.1.74]
- 112796277: stilbene synthase 3-like [K00660; EC 2.3.1.74]
- 112796278: putative stilbene synthase 2 [K00660; EC 2.3.1.74]
- 112801347: chalcone synthase 6 [K00660; EC 2.3.1.74]
- 112801348: chalcone synthase 6 [K00660; EC 2.3.1.74]
- 140172903: stilbene synthase 3-like [K00660; EC 2.3.1.74]
- 112720638: casein kinase II subunit alpha [K03097; EC 2.7.11.1]
- 112720653: casein kinase II subunit alpha-2 [K03097; EC 2.7.11.1]
- 112722411: uncharacterized protein isoform X1 [K03097; EC 2.7.11.1]
- 112730072: probable NAD(P)H dehydrogenase (quinone) FQR1-like 1 [K03097; EC 2.7.11.1]
- 112748357: casein kinase II subunit alpha-2 [K03097; EC 2.7.11.1]
- 112748406: casein kinase II subunit alpha-2 [K03097; EC 2.7.11.1]
- 112782696: casein kinase II subunit alpha isoform X1 [K03097; EC 2.7.11.1]
- 112800147: casein kinase II subunit alpha-2 [K03097; EC 2.7.11.1]
- 112800274: casein kinase II subunit alpha [K03097; EC 2.7.11.1]
- 112800505: casein kinase II subunit alpha-2 [K03097; EC 2.7.11.1]
- 112800513: casein kinase II subunit alpha-2 [K03097; EC 2.7.11.1]
- 112720728: casein kinase II subunit beta-1 isoform X1 [K03115]
- 112720735: putative casein kinase II subunit beta-4 isoform X1 [K03115]
- 112747841: putative casein kinase II subunit beta-4 isoform X1 [K03115]
- 112747847: casein kinase II subunit beta-1-like [K03115]
- 112800387: putative casein kinase II subunit beta-4 isoform X1 [K03115]
- 112800388: casein kinase II subunit beta-1-like [K03115]
- 112801736: putative casein kinase II subunit beta-4 isoform X1 [K03115]
- 112801835: casein kinase II subunit beta-1 isoform X1 [K03115]
- 112702269: E3 ubiquitin-protein ligase COP1 [K10143; EC 2.3.2.27]
- 112764438: E3 ubiquitin-protein ligase COP1 [K10143; EC 2.3.2.27]
- 112697934: adagio protein 1 [K12115]
- 112723570: adagio protein 1 [K12115]
- 112741855: adagio protein 1 [K12115]
- 112796566: adagio protein 1 [K12115]
- 112734192: adagio protein 3 [K12116]
- 112792033: adagio protein 3 [K12116]
- 112775781: phytochrome A-2 [K12120]
- 112712475: protein GIGANTEA isoform X1 [K12124]
- 112755987: protein EARLY FLOWERING 3 [K12125]
- 112695628: transcription factor PIF3 isoform X1 [K12126]
- 112695653: transcription factor PHYTOCHROME INTERACTING FACTOR-LIKE 15 isoform X1 [K12126]
- 112710631: transcription factor PHYTOCHROME INTERACTING FACTOR-LIKE 15 isoform X1 [K12126]
- 112710671: transcription factor PIF3 isoform X1 [K12126]
- 112757529: transcription factor PHYTOCHROME INTERACTING FACTOR-LIKE 15 isoform X1 [K12126]
- 112757971: transcription factor PIF3 [K12126]
- 112775424: transcription factor PIF3 isoform X1 [K12126]
- 112779460: transcription factor PIF3 isoform X1 [K12126]
- 112710078: two-component response regulator-like APRR1 [K12127]
- 112742455: two-component response regulator-like PRR37 isoform X1 [K12129]
- 112726598: two-component response regulator-like APRR9 isoform X1 [K12130]
- 112758562: two-component response regulator-like APRR9 isoform X1 [K12130]
- 112695249: protein LHY isoform X1 [K12133]
- 112726613: protein LHY isoform X1 [K12133]
- 112734552: protein LHY isoform X1 [K12133]
- 112758575: protein LHY isoform X1 [K12133]
- 112716419: transcription factor MYB90 isoform X1 [K16166]
- 112712245: transcription factor TCP7 [K16221]
- 112775500: transcription factor TCP7 [K16221]
- 112777726: transcription factor TCP7-like [K16221]
- 112784095: transcription factor TCP7-like [K16221]
- 112717778: protein TWIN SISTER of FT-like [K16223]
- 112798279: protein FLOWERINGUS T-like [K16223]
- 112726445: protein SUPPRESSOR OF PHYA-105 1 isoform X1 [K16240]
- 112732465: protein SPA1-RELATED 2 [K16240]
- 112733668: protein SUPPRESSOR OF PHYA-105 1 [K16240]
- 112749709: protein SPA1-RELATED 2 [K16240]
- 112790817: protein SPA1-RELATED 2 [K16240]
- 112801431: protein SPA1-RELATED 2 [K16240]
- 112742032: uncharacterized protein LOC112742032 isoform X2 [K16241]
- 112707413: protein SPA1-RELATED 3 [K26557]
- 112770735: protein SPA1-RELATED 3 isoform X1 [K26557]

Name of this pathway: Circadian rhythm - plant - Arachis hypogaea (peanut)
KEGG pathway ahf04712
Class: Organismal Systems > Environmental adaptation
